Pyrimidine metabolism - Acidisarcina polymorpha
KEGG pathway abas00240
Organism: Acidisarcina polymorpha (Prokaryotes > Bacteria > Acidobacteriota > Acidisarcina)
The steps and any description are KEGG's general ones. This genome's genes are matched to them by orthology.
Class: Metabolism > Nucleotide metabolism

Pyrimidine degradation, uracil => beta-alanine, thymine => 3-aminoisobutanoate (module M00046, complete in this genome)
Step 1: Uracil <=> 5,6-Dihydrouracil. 5,6-Dihydrouracil + NAD+ <=> Uracil + NADH + H+ (R00977, EC 1.3.1.1). Catalysed by dihydropyrimidine dehydrogenase (NAD+) subunit PreT: ACPOL_5080; dihydropyrimidine dehydrogenase (NAD+) subunit PreA: ACPOL_5081.
Step 2: 5,6-Dihydrouracil <=> 3-Ureidopropionate. 5,6-Dihydrouracil + H2O <=> 3-Ureidopropionate (R02269, EC 3.5.2.2). Catalysed by dihydropyrimidinase: ACPOL_5082.
Step 3: 3-Ureidopropionate => beta-Alanine. 3-Ureidopropionate + H2O <=> beta-Alanine + CO2 + Ammonia (R00905, EC 3.5.1.6). Catalysed by beta-ureidopropionase: ACPOL_2579; beta-ureidopropionase / N-carbamoyl-L-amino-acid hydrolase: ACPOL_1945.
Step 4: New starting compound: Thymine <=> (R)-5,6-Dihydrothymine. (R)-5,6-Dihydrothymine + NAD+ <=> Thymine + NADH + H+ (R11026, EC 1.3.1.1). Catalysed by dihydropyrimidine dehydrogenase (NAD+) subunit PreT: ACPOL_5080; dihydropyrimidine dehydrogenase (NAD+) subunit PreA: ACPOL_5081.
Step 5: (R)-5,6-Dihydrothymine <=> (R)-3-Ureidoisobutyrate. (R)-5,6-Dihydrothymine + H2O <=> (R)-3-Ureidoisobutyrate (R03055, EC 3.5.2.2). Catalysed by dihydropyrimidinase: ACPOL_5082.
Step 6: (R)-3-Ureidoisobutyrate => (R)-3-Amino-2-methylpropanoate. (R)-3-Ureidoisobutyrate + H2O <=> (R)-3-Amino-2-methylpropanoate + CO2 + Ammonia (R04666, EC 3.5.1.6). Catalysed by beta-ureidopropionase: ACPOL_2579; beta-ureidopropionase / N-carbamoyl-L-amino-acid hydrolase: ACPOL_1945.

Pyrimidine ribonucleotide biosynthesis, UMP => UDP/UTP,CDP/CTP (module M00052, complete in this genome)
Step 1: UMP <=> UDP. ATP + UMP <=> ADP + UDP (R00158, EC 2.7.4.22). Catalysed by uridylate kinase: ACPOL_3857.
Step 2: UDP <=> UTP. ATP + UDP <=> ADP + UTP (R00156, EC 2.7.4.6). Catalysed by nucleoside-diphosphate kinase: ACPOL_3805.
Step 3: UTP => CTP. ATP + UTP + Ammonia <=> ADP + Orthophosphate + CTP (R00571, EC 6.3.4.2). Catalysed by CTP synthase: ACPOL_4180. Alternatively: ATP + UTP + L-Glutamine + H2O <=> ADP + Orthophosphate + CTP + L-Glutamate (R00573, EC 6.3.4.2). Catalysed by CTP synthase: ACPOL_4180.
Step 4: CTP <=> CDP. ATP + CDP <=> ADP + CTP (R00570, EC 2.7.4.6). Catalysed by nucleoside-diphosphate kinase: ACPOL_3805.

De novo pyrimidine biosynthesis, glutamine (+ PRPP) => UMP (module M00051, partly present)
Step 1: L-Glutamine => Carbamoyl phosphate. 2 ATP + L-Glutamine + HCO3- + H2O <=> 2 ADP + Orthophosphate + L-Glutamate + Carbamoyl phosphate (R00575, EC 6.3.5.5). Catalysed by carbamoyl-phosphate synthase large subunit: ACPOL_6666; carbamoyl-phosphate synthase small subunit: ACPOL_6668.
Step 2: Carbamoyl phosphate => N-Carbamoyl-L-aspartate. Carbamoyl phosphate + L-Aspartate <=> Orthophosphate + N-Carbamoyl-L-aspartate (R01397, EC 2.1.3.2). Catalysed by aspartate carbamoyltransferase catalytic subunit: ACPOL_2089.
Step 3: N-Carbamoyl-L-aspartate <=> (S)-Dihydroorotate. (S)-Dihydroorotate + H2O <=> N-Carbamoyl-L-aspartate (R01993, EC 3.5.2.3). Catalysed by dihydroorotase: ACPOL_2090.
Step 4: (S)-Dihydroorotate <=> Orotate. (S)-Dihydroorotate + Fumarate <=> Orotate + Succinate (R01867, EC 1.3.98.1). Catalysed by dihydroorotate dehydrogenase (fumarate): ACPOL_5878. Alternatively: (S)-Dihydroorotate + NAD+ <=> Orotate + H+ + NADH (R01869, EC 1.3.1.14). Catalysed by dihydroorotate dehydrogenase (NAD+) catalytic subunit: ACPOL_1488.
Step 5: Orotate + 5-Phospho-alpha-D-ribose 1-diphosphate <=> Orotidine 5'-phosphate. Orotidine 5'-phosphate + Diphosphate <=> Orotate + 5-Phospho-alpha-D-ribose 1-diphosphate (R01870, EC 2.4.2.10). Catalysed by orotate phosphoribosyltransferase: ACPOL_4135.
Step 6: Orotidine 5'-phosphate => UMP. Orotidine 5'-phosphate <=> UMP + CO2 (R00965, EC 4.1.1.23). Catalysed by orotidine-5'-phosphate decarboxylase: ACPOL_5375.

Pyrimidine deoxyribonucleotide biosynthesis, UDP => dTTP (module M00938, partly present)
Step 1: UDP => dUDP. dUDP + Thioredoxin disulfide + H2O <=> Thioredoxin + UDP (R02018, EC 1.17.4.1). Catalysed by ribonucleoside-diphosphate reductase alpha chain: ACPOL_2144.
Step 2: dUDP <=> dUTP. ATP + dUDP <=> ADP + dUTP (R02331, EC 2.7.4.6). Catalysed by nucleoside-diphosphate kinase: ACPOL_3805.
Step 3: dUTP => dUMP. dUTP + H2O <=> dUMP + Diphosphate (R02100, EC 3.6.1.23). Catalysed by dUTP diphosphatase: ACPOL_1132.
Step 4: dUMP => dTMP. Reaction R02101 or R06613. No gene is listed for this step.
Step 5: dTMP => dTDP. ATP + dTMP <=> ADP + dTDP (R02094, EC 2.7.4.9). Catalysed by dTMP kinase: ACPOL_3271.
Step 6: dTDP <=> dTTP. ATP + dTDP <=> ADP + dTTP (R02093, EC 2.7.4.6). Catalysed by nucleoside-diphosphate kinase: ACPOL_3805.

Deoxyribonucleotide biosynthesis, ADP/GDP/CDP/UDP => dATP/dGTP/dCTP/dUTP (module M00053, partly present)
Step 1: ADP => dADP. dADP + Thioredoxin disulfide + H2O <=> Thioredoxin + ADP (R02017, EC 1.17.4.1). Catalysed by ribonucleoside-diphosphate reductase alpha chain: ACPOL_2144.
Step 2: dADP => dATP. ATP + dADP <=> ADP + dATP (R01137, EC 2.7.4.6). Catalysed by nucleoside-diphosphate kinase: ACPOL_3805.
Step 3: New starting compound: GDP => dGDP. dGDP + Thioredoxin disulfide + H2O <=> GDP + Thioredoxin (R02019, EC 1.17.4.1). Catalysed by ribonucleoside-diphosphate reductase alpha chain: ACPOL_2144.
Step 4: dGDP => dGTP. ATP + dGDP <=> ADP + dGTP (R01857, EC 2.7.4.6). Catalysed by nucleoside-diphosphate kinase: ACPOL_3805.
Step 5: New starting compound: CDP => dCDP. dCDP + Thioredoxin disulfide + H2O <=> Thioredoxin + CDP (R02024, EC 1.17.4.1). Catalysed by ribonucleoside-diphosphate reductase alpha chain: ACPOL_2144.
Step 6: dCDP <=> dCTP. ATP + dCDP <=> ADP + dCTP (R02326, EC 2.7.4.6). Catalysed by nucleoside-diphosphate kinase: ACPOL_3805.
Step 7: New starting compound: UDP => dUDP. Reaction R02018 (ACPOL_2144), as in step 1 of module M00938.
Step 8: dUDP <=> dUTP. Reaction R02331 (ACPOL_3805), as in step 2 of module M00938.

Further reactions
3-Oxopropanoate => 3-Hydroxypropanoate. 3-Hydroxypropanoate + NADP+ <=> 3-Oxopropanoate + NADPH + H+ (R09289, EC 1.1.1.-). Catalysed by 3-hydroxy acid dehydrogenase / malonic semialdehyde reductase: ACPOL_1150.
Uracil => UMP. UMP + Diphosphate <=> Uracil + 5-Phospho-alpha-D-ribose 1-diphosphate (R00966, EC 2.4.2.9). Catalysed by pyrimidine operon attenuation protein / uracil phosphoribosyltransferase: ACPOL_2088.
dUMP => dUDP. ATP + dUMP <=> ADP + dUDP (R02098, EC 2.7.4.9). Catalysed by dTMP kinase: ACPOL_3271.
Deoxyuridine <=> Uracil. Deoxyuridine + Orthophosphate <=> Uracil + 2-Deoxy-D-ribose 1-phosphate (R02484, EC 2.4.2.4). Catalysed by thymidine phosphorylase: ACPOL_5392.
Thymidine <=> Thymine + 2-Deoxy-D-ribose 1-phosphate. Thymidine + Orthophosphate <=> Thymine + 2-Deoxy-D-ribose 1-phosphate (R01570, EC 2.4.2.4). Catalysed by thymidine phosphorylase: ACPOL_5392.
dTTP => dTMP. dTTP + H2O <=> dTMP + Diphosphate (R11323, EC 3.6.1.9, 3.6.1.-). Catalysed by nucleoside triphosphate diphosphatase: ACPOL_5466; nucleoside triphosphate pyrophosphatase: ACPOL_3922.
UTP => UMP. UTP + H2O <=> UMP + Diphosphate (R00662, EC 3.6.1.9, 3.6.1.-). Catalysed by nucleoside triphosphate diphosphatase: ACPOL_5466; nucleoside triphosphate pyrophosphatase: ACPOL_3922.
CTP => CMP. CTP + H2O <=> CMP + Diphosphate (R00515, EC 3.6.1.9, 3.6.1.-). Catalysed by nucleoside triphosphate diphosphatase: ACPOL_5466; nucleoside triphosphate pyrophosphatase: ACPOL_3922.
Cytosine => Uracil. Cytosine + H2O <=> Uracil + Ammonia (R00974, EC 3.5.4.1). Catalysed by cytosine/creatinine deaminase: ACPOL_2460.
CMP <=> CDP. ATP + CMP <=> ADP + CDP (R00512, EC 2.7.4.25). Catalysed by CMP/dCMP kinase: ACPOL_4392.
dCMP <=> dCDP. ATP + dCMP <=> ADP + dCDP (R01665, EC 2.7.4.25). Catalysed by CMP/dCMP kinase: ACPOL_4392.
2'-Deoxy-5-hydroxymethylcytidine-5'-diphosphate => 2'-Deoxy-5-hydroxymethylcytidine-5'-triphosphate. 2'-Deoxy-5-hydroxymethylcytidine-5'-diphosphate + ATP <=> 2'-Deoxy-5-hydroxymethylcytidine-5'-triphosphate + ADP (R00139, EC 2.7.4.6). Catalysed by nucleoside-diphosphate kinase: ACPOL_3805.
Deoxycytidine => Deoxyuridine. Deoxycytidine + H2O <=> Deoxyuridine + Ammonia (R02485, EC 3.5.4.5). Catalysed by cytidine deaminase: ACPOL_5393.
dCTP => dUTP. dCTP + H2O <=> dUTP + Ammonia (R02325, EC 3.5.4.13). Catalysed by dCTP deaminase: ACPOL_2429.
Cytidine => Uridine. Cytidine + H2O <=> Uridine + Ammonia (R01878, EC 3.5.4.5). Catalysed by cytidine deaminase: ACPOL_5393.
5-Methylcytosine => Thymine. 5-Methylcytosine + H2O <=> Thymine + Ammonia (R01411, EC 3.5.4.1). Catalysed by cytosine/creatinine deaminase: ACPOL_2460.
2',3'-Cyclic UMP => 3'-UMP. 2',3'-Cyclic UMP + H2O <=> 3'-UMP (R03538, EC 3.1.4.16). Catalysed by 2',3'-cyclic-nucleotide 2'-phosphodiesterase: ACPOL_5236.
2',3'-Cyclic CMP => 3'-CMP. 2',3'-Cyclic CMP + H2O <=> 3'-CMP (R03929, EC 3.1.4.16). Catalysed by 2',3'-cyclic-nucleotide 2'-phosphodiesterase: ACPOL_5236.

Modules complete in this genome
Pyrimidine degradation, uracil => beta-alanine, thymine => 3-aminoisobutanoate (M00046)
Pyrimidine ribonucleotide biosynthesis, UMP => UDP/UTP,CDP/CTP (M00052)
